AGORA2 Acinetobacter lwoffii SH145, a genome-scale metabolic model of Acinetobacter lwoffii SH145: subsystems with one or two reactions

1. Salicylate hydroxylase (EC 1.14.13.1)
   1-Hydroxy-2-naphthoate + 2 H+ + NADH + O2 → 1,2-Naphthalenediol + CO2 + H2O + NAD+  (cytosol)
   Genes: HMPREF0017_RS08000
2. salicylate,NADH:oxygen oxidoreductase (1-hydroxylating, decarboxylating), EC 1.14.13.1
   H+ + NADH + O2 + Salicylic acid, o-Hydroxybenzoic acid → Catechol + CO2 + H2O + NAD+  (cytosol)
   Genes: HMPREF0017_RS08000
Subsystem: Polycyclic aromatic hydrocarbon degradation

1. 2-Isopentenyl-diphosphate:ATP delta2-isopentenyltransferase
   ATP + Dimethylallyl diphosphate + H+ ⇌ Isopentenyladenosine-5-triphosphate + Diphosphate  (cytosol)
   Genes: HMPREF0017_RS09095 or WP_004280562.1
2. 2-Isopentenyl-diphosphate:ADP delta2-isopentenyltransferase
   ADP + Dimethylallyl diphosphate + H+ ⇌ Isopnetenyladenosine-5-diphosphate + Diphosphate  (cytosol)
   Genes: HMPREF0017_RS09095 or WP_004280562.1
Subsystem: Zeatin biosynthesis

1. 2-Methylbenzaldehyde: NADP+ Oxidoreductase
   2-Methylbenzaldehyde + H2O + NADP+ ⇌ 2-Methylbenzoic acid + 2 H+ + NADPH  (cytosol)
   Genes: WP_004278969.1
Subsystem: Xylene degradation

1. 3-Hydroxypropionyl-CoA hydro-lyase irreversible
   3-hydroxypropanoyl-CoA(4-) → H2O + acryloyl-CoA(4-)  (cytosol)
   Genes: HMPREF0017_RS08175 or HMPREF0017_RS13205 or WP_004279187.1 or WP_004280123.1 or WP_004280307.1 or WP_004280280.1 or HMPREF0017_RS01695 or WP_004280301.1 or HMPREF0017_RS08095 or HMPREF0017_RS03620 or WP_004281647.1
2. 3-Hydroxypropionyl-CoA Synthatase
   3-hydroxypropanoyl-CoA(4-) + ADP + phosphate ⇌ 3-hydroxypropionate + ATP + CoA  (cytosol)
   Genes: HMPREF0017_RS08090 or HMPREF0017_RS02635
Subsystem: Carbon fixation pathways in prokaryotes

1. UDP-apiose:apigenin 7-O-beta-D-glucoside 2-O-beta-D-apiofuranosyltransferase
   Apigenin 7-O-beta-D-glucoside + UDP-apiose ⇌ Apigenin 7-O-[beta-D-apiosyl-(1->2)-beta-D-glucoside] + H+ + UDP  (cytosol)
   Genes: HMPREF0017_RS13255
Subsystem: Plant polysaccharide degradation

1. (3S)-citryl-CoA oxaloacetate-lyase (acetyl-CoA-forming)
   (3S)-Citryl-CoA ⇌ Acetyl-CoA + H+ + Oxaloacetate  (cytosol)
   Genes: HMPREF0017_RS03525 or WP_004279072.1
Subsystem: C5-branched dibasic acid metabolism

1. 3alpha,7alpha,24-trihydroxy-5beta-cholestanoyl-CoA oxidoreductase (NAD)
   25(S)-trihydroxycoprostanoyl-CoA + NAD+ ⇌ 3a,7a-Dihydroxy-5b-24-oxocholestanoyl-CoA + H+ + NADH  (cytosol)
   Genes: WP_004281702.1 or WP_004280949.1 or WP_004280306.1 or HMPREF0017_RS10410 or HMPREF0017_RS13505 or HMPREF0017_RS02270 or HMPREF0017_RS01695 or HMPREF0017_RS08200
2. ergosterol:NADP+ D24(241)-oxidoreductase
   Ergosterol + NADP+ ⇌ Ergosta-5,7,22,24,(28)-tetraen-3beta-ol + H+ + NADPH  (cytosol)
   Genes: WP_004279655.1
Subsystem: Steroid metabolism

1. 4-carboxymuconolactone decarboxylase, EC 4.1.1.44
   2-Carboxy-2,5-dihydro-5-oxofuran-2-acetate + H+ → 5-Oxo-4,5-dihydrofuran-2-acetate + CO2  (cytosol)
   Genes: (WP_004279664.1 or HMPREF0017_RS06055) or WP_004279588.1
Subsystem: Benzoate degradation

1. Diphthine:ammonia ligase (ADP-forming)
   ATP + Ammonium + Peptide diphthine ⇌ ADP + H+ + Peptide diphthamide + phosphate  (cytosol)
   Genes: WP_004279427.1
Subsystem: Diphthamide synthesis

1. 7alpha,12alpha-dihydroxy-3-oxochol-4-enoate hydro-lyase
   7alpha,12alpha-Dihydroxy-3-oxochol-4-enoate ⇌ H2O + 12alpha-Hydroxy-3-oxochola-4,6-dienoate  (cytosol)
   Genes: eno
2. rxn03289
   3alpha,7alpha,12alpha,24-Tetrahydroxy-5beta-cholestanoyl-CoA + NAD+ ⇌ 3alpha,7alpha,12alpha-trihydroxy-24-oxo-5beta-cholestan-26-oyl-CoA(4-) + H+ + NADH  (cytosol)
   Genes: HMPREF0017_RS08200 or HMPREF0017_RS02270 or HMPREF0017_RS01695 or HMPREF0017_RS13505 or HMPREF0017_RS10410 or WP_004280306.1 or WP_004281702.1 or WP_004280949.1
Subsystem: Bile acid metabolism

1. Diphosphomevalonate Decarboxylase, Cytosol
   (R)-5-Diphosphomevalonate + ATP → ADP + CO2 + Isopentenyl diphosphate + phosphate  (cytosol)
   Genes: WP_004279573.1
2. (2E,6E)-farnesyl-diphosphate diphosphate-lyase(alpha-farnesene-forming)
   Farnesyl diphosphate ⇌ alpha-Farnesene + Diphosphate  (cytosol)
   Genes: HMPREF0017_RS08785 or WP_004280471.1
Subsystem: Squalene and cholesterol synthesis

1. (Gibberellin-9),2-oxoglutarate:oxygen oxidoreductase (3beta-hydroxylating)
   2-Oxoglutarate + Gibberellin A9 + O2 ⇌ CO2 + Gibberellin A4 + Succinate  (cytosol)
   Genes: WP_004279669.1
2. (Gibberellin-20),2-oxoglutarate:oxygen oxidoreductase (3beta-hydroxylating)
   2-Oxoglutarate + Gibberellin 20 + O2 → CO2 + Gibberellin 1 + Succinate  (cytosol)
   Genes: WP_004279669.1
Subsystem: Diterpenoid biosynthesis

1. glutamyl-tRNA reductase, EC 1.2.1.70
   L-Glutamyl-tRNA(Glu) + H+ + NADPH → L-Glutamate 1-semialdehyde + NADP+ + tRNA (Glu)  (cytosol)
   Genes: WP_004280594.1 or HMPREF0017_RS09215
2. Glutamyl-tRNA synthetase, EC 6.1.1.17
   ATP + L-glutamate + tRNA (Glu) → AMP + L-Glutamyl-tRNA(Glu) + Diphosphate  (cytosol)
   Genes: HMPREF0017_RS11210
Subsystem: tRNA Charging

1. geranial:NAD+ oxidoreductase
   H2O + NAD+ + trans-Citral ⇌ Geranic acid + 2 H+ + NADH  (cytosol)
   Genes: WP_004278483.1 or HMPREF0017_RS00925
2. 3-hydroxy-5-methylhex-4-enoyl-CoA:NAD+ oxidoreductase
   3-Hydroxy-5-methylhex-4-enoyl-CoA + NAD+ ⇌ 5-Methyl-3-oxo-4-hexenoyl-CoA + H+ + NADH  (cytosol)
   Genes: HMPREF0017_RS01695 or HMPREF0017_RS02270 or HMPREF0017_RS08200 or WP_004280949.1 or WP_004281702.1 or WP_004280306.1 or HMPREF0017_RS10410 or HMPREF0017_RS13505
Subsystem: Geraniol degradation

1. Glutathione Peroxidase, EC 1.11.1.9
   5(S)-HPETE(1-) + 2 Reduced glutathione → 5(S)-HETE + Oxidized glutathione + H2O  (cytosol)
   Genes: PYW33_RS05280 or HMPREF0017_RS10675 or PYW33_RS00945
Subsystem: Arachidonic acid metabolism

1. [Protein]-L-serine epimerase
   Protein serine ⇌ [Protein]-D-serine  (cytosol)
   Genes: HMPREF0017_RS01280 or murI
2. ATP:protein-L-histidine N(pi)-phosphotransferase
   ATP + Protein histidine → ADP + H+ + Protein N-pros-phosphohistidine  (cytosol)
   Genes: HMPREF0017_RS00645 or PYW33_RS13115
Subsystem: Histone phosphorylation

1. cis-2-Methyl-5-isopropylhexa-2,5-dienal dehydrogenase
   cis-2-Methyl-5-isopropylhexa-2,5-dienal + H2O + NAD+ ⇌ cis-2-Methyl-5-isopropylhexa-2,5-dienoic acid + 2 H+ + NADH  (cytosol)
   Genes: WP_004278483.1 or HMPREF0017_RS00925
2. trans-2-Methyl-5-isopropylhexa-2,5-dienal dehydrogenase
   H2O + NAD+ + trans-2-Methyl-5-isopropylhexa-2,5-dienal ⇌ 2 H+ + NADH + trans-2-Methyl-5-isopropylhexa-2,5-dienoic acid  (cytosol)
   Genes: WP_004278483.1 or HMPREF0017_RS00925
Subsystem: Limonene and pinene degradation

1. N-Methyl-2-oxoglutaramate methylamidohydrolase
   H2O + N-Methyl-2-oxoglutaramate ⇌ 2-Oxoglutarate + methylammonium  (cytosol)
   Genes: WP_004282217.1 or WP_004280194.1
2. Octopamine hydro-lyase (deaminating)
   p-Hydroxyphenylethanolamine ⇌ (4-hydroxyphenyl)acetaldehyde + Ammonium  (cytosol)
   Genes: WP_004281690.1
Subsystem: Primary amine metabolism

1. (Z)-phenylacetaldehyde-oxime hydro-lyase
   (Z)-Phenylacetaldehyde oxime ⇌ Benzyl cyanide + H2O  (cytosol)
   Genes: WP_004278795.1 or WP_039901749.1 or WP_004279234.1 or HMPREF0017_RS02375 or HMPREF0017_RS04295
Subsystem: Cyanoamino acid metabolism

1. Inorganic Diphosphatase, EC 3.6.1.1
   H2O + Diphosphate → H+ + 2 phosphate  (cytosol)
   Genes: HMPREF0017_RS10815
Subsystem: Oxidative phosphorylation

1. Palmitoyl Coenzyme A Hydrolase
   choloyl-CoA(4-) + H2O → Cholate + CoA + H+  (cytosol)
   Genes: HMPREF0017_RS02635 or HMPREF0017_RS08090
2. Alcohol Dehydrogenase Bile Acid Biosynthesis
   NAD+ + 5beta-cholestane-3alpha,7alpha,26-triol ⇌ H+ + NADH + 3alpha,7alpha-dihydroxy-5beta-cholestan-26-al  (cytosol)
   Genes: WP_004281959.1 or HMPREF0017_RS10095 or HMPREF0017_RS02435 or WP_004281844.1 or PYW33_RS15375 or HMPREF0017_RS14450 or WP_004280863.1 or WP_004281911.1 or PYW33_RS03875 or HMPREF0017_RS09345 or WP_004278811.1 or WP_004281843.1
Subsystem: Bile acid synthesis

1. (R)-reticuline:NADP+ oxidoreductase
   1,2-Dehydroreticulinium + NADPH ⇌ NADP+ + (R)-Reticuline  (cytosol)
   Genes: WP_004280018.1
Subsystem: Isoquinoline alkaloid biosynthesis

1. Selenophosphate Synthase, EC 2.7.9.3
   ATP + H2O + Selenide → AMP + phosphate + Selenophosphate  (cytosol)
   Genes: WP_039902485.1
Subsystem: Selenoamino acid metabolism

1. L-arginine:taurine amidinotransferase
   L-arginine + Taurine ⇌ Ornithine + Taurocyamine  (cytosol)
   Genes: WP_004278828.1 or HMPREF0017_RS02495
Subsystem: Taurine and hypotaurine metabolism